One subsystem of Hypericibacter-adhaerens (paromita98/RECONSTRUCTION-OF-GENOME-SCALE-METABOLIC-MODEL), a genome-scale metabolic model of Hypericibacter adhaerens: 5 reactions and 12 genes.

- NAD + PLCT <=> H+ + NADH + Phenylpyruvate in the cytosol. Phenyllactate:NAD+ oxidoreductase (EC 1.1.1.110, 1.1.1.222), no gene assigned.
- NADP + PLCT <=> H+ + NADPH + Phenylpyruvate in the cytosol. Phenyllactate:NADP+ oxidoreductase (EC 1.1.1.110, 1.1.1.222), no gene assigned.
- 2-Oxoglutarate + L-Dopa <=> L-Glutamate + 3-(3,4-Dihydroxyphenyl)pyruvate in the cytosol. 3,4-Dihydroxy-L-phenylalanine:2-oxoglutarate aminotransferase (EC 2.6.1.49), encoded by NZ_CP042582_1_1089423_1090838 or NZ_CP042582_1_1991488_1992942 or NZ_CP042582_1_2425832_2427343 or NZ_CP042582_1_2951513_2950020 or NZ_CP042582_1_2965782_2967065 or NZ_CP042582_1_3361461_3360064 or NZ_CP042582_1_4076537_4075089 or NZ_CP042582_1_5062143_5063585 or NZ_CP042582_1_5118414_5119880 or NZ_CP042582_1_5355824_5357293 or NZ_CP042582_1_722218_720725 or NZ_CP042582_1_957143_958567.
- NAD + HPL <=> H+ + NADH + p-hydroxyphenylpyruvate in the cytosol. 4-hydroxyphenyllactate:NAD+ oxidoreductase (EC 1.1.1.110, 1.1.1.222), no gene assigned.
- NADP + HPL <=> H+ + NADPH + p-hydroxyphenylpyruvate in the cytosol. 4-Hydroxyphenyllactate:NADP+ oxidoreductase (EC 1.1.1.110, 1.1.1.222), no gene assigned.

Subsystem: rosmarinic acid biosynthesis II